UMP biosynthesis via de novo pathway in Sinorhizobium terangae

Class: Pyrimidine metabolism. Proteins placed by automatic annotation (unreviewed entries).

Sub-pathway: (S)-dihydroorotate from bicarbonate
Step 1 of 3: carbamoyl-phosphate synthase (glutamine-hydrolyzing) (EC 6.3.5.5); glutaminase (EC 3.5.1.2). Genes: carA (GHK62_22290, A0A6N7LKN0)
  hydrogencarbonate + L-glutamine + 2 ATP + H2O = carbamoyl phosphate + L-glutamate + 2 ADP + phosphate + 2 H(+) [RHEA:18633]
  L-glutamine + H2O = L-glutamate + NH4(+) [RHEA:15889]
Step 1 of 3: carbamoyl-phosphate synthase (glutamine-hydrolyzing) (EC 6.3.5.5); carbamoyl-phosphate synthase (ammonia) (EC 6.3.4.16). Genes: carB (GHK62_20750, A0A6N7LH47)
  hydrogencarbonate + L-glutamine + 2 ATP + H2O = carbamoyl phosphate + L-glutamate + 2 ADP + phosphate + 2 H(+) [RHEA:18633]
  hydrogencarbonate + NH4(+) + 2 ATP = carbamoyl phosphate + 2 ADP + phosphate + 2 H(+) [RHEA:18029]
Step 2 of 3: aspartate carbamoyltransferase (EC 2.1.3.2). Genes: pyrB (GHK62_01615, A0A6N7L6N4)
  carbamoyl phosphate + L-aspartate = N-carbamoyl-L-aspartate + phosphate + H(+) [RHEA:20013]
Step 3 of 3: dihydroorotase (EC 3.5.2.3). Genes: pyrC (GHK62_10385, A0A6N7LC17)
  (S)-dihydroorotate + H2O = N-carbamoyl-L-aspartate + H(+) [RHEA:24296]

Sub-pathway: orotate from (S)-dihydroorotate (quinone route)
Step 1 of 1: dihydroorotate dehydrogenase (quinone) (EC 1.3.5.2). Genes: pyrD (GHK62_10110, A0A6N7LB64)
  (S)-dihydroorotate + a quinone = orotate + a quinol [RHEA:30187]

Sub-pathway: UMP from orotate
Step 1 of 2: orotate phosphoribosyltransferase (EC 2.4.2.10). Genes: pyrE (GHK62_10380, A0A6N7LE23)
  orotidine 5'-phosphate + diphosphate = orotate + 5-phospho-alpha-D-ribose 1-diphosphate [RHEA:10380]
Step 2 of 2: orotidine-5'-phosphate decarboxylase (EC 4.1.1.23). Genes: pyrF (GHK62_29825, A0A6N7LMB6)
  orotidine 5'-phosphate + H(+) = UMP + CO2 [RHEA:11596]
